Anaplerotic Reactions in Petrimonas mucosa
Subsystem of EMBL GEMs Petrimonas mucosa, a genome-scale metabolic model of Petrimonas mucosa. It holds 4 reactions and 5 genes.
The model file names no subsystems; reactions are grouped by the subsystem or pathway that their identifiers have in BiGG, VMH, KEGG or MetaCyc, so a group may be only a fragment of its pathway.

1. Malic enzyme (NADP), EC 1.1.1.40
   L-Malate + NADP+ -> CO2 + NADPH + Pyruvate  (cytosol)
   Genes: WP_071137690.1

2. Inorganic diphosphatase, EC 3.6.1.1
   H2O + Diphosphate -> H+ + 2 Phosphate  (cytosol)
   Genes: WP_071137055.1 or WP_071137347.1 or WP_071138171.1

3. Inorganic triphosphatase, EC 3.6.1.25
   H2O + Inorganic triphosphate -> H+ + Phosphate + Diphosphate  (cytosol)
   Genes: WP_071137347.1 or WP_071138171.1

4. Phosphoenolpyruvate carboxykinase, EC 4.1.1.49
   ATP + Oxaloacetate -> ADP + CO2 + Phosphoenolpyruvate  (cytosol)
   Genes: WP_071135945.1